MapMan bin: Redox homeostasis > controlled reactive oxygen generation > xanthine dehydrogenase
Species: Calamus simplicifolius
Database: MapMan bin assignment (PLAZA 5.0)
Identifier: 10.1.2
Parent bin: Redox homeostasis > controlled reactive oxygen generation

Genes assigned to this bin (2):
- CALSI_Maker00027151
- CALSI_Maker00013054
